S-adenosyl-L-methionine biosynthesis in Lupinus albus

Class: Amino-acid biosynthesis. Proteins placed by automatic annotation (unreviewed entries).

Sub-pathway: S-adenosyl-L-methionine from L-methionine
Step 1 of 1: methionine adenosyltransferase (EC 2.5.1.6). Genes: Lalb_Chr21g0310101 (A0A6A4NJ86), Lalb_Chr20g0112591 (A0A6A4NPT4), Lalb_Chr13g0298861 (A0A6A4PJB2), Lalb_Chr12g0200681 (A0A6A4PM33), Lalb_Chr11g0073501 (A0A6A4PSI9), Lalb_Chr07g0181781 (A0A6A4Q7V6), Lalb_Chr06g0171781 (A0A6A4QFB7), Lalb_Chr04g0260141 (A0A6A4QR32), Lalb_Chr01g0018661 (A0A6A4R9G6)
  L-methionine + ATP + H2O = S-adenosyl-L-methionine + phosphate + diphosphate [RHEA:21080]

Not placed at a step:
Other members. Genes: Lalb_Chr08g0233061 (A0A6A4Q3P4)
